Organism: Candidatus Wolbachia massiliensis. Proteins placed by automatic annotation (unreviewed entries).

Sub-pathway: glycine from L-serine
Step 1 of 1: glycine hydroxymethyltransferase (EC 2.1.2.1). Genes: glyA (ID128_01290, A0A7M3U282)
  (6R)-5,10-methylene-5,6,7,8-tetrahydrofolate + glycine + H2O = (6S)-5,6,7,8-tetrahydrofolate + L-serine [RHEA:15481]

Pathway: glycine biosynthesis (amino-acid biosynthesis) in Candidatus Wolbachia massiliensis.
